Organism: Spiribacter curvatus. Proteins placed by automatic annotation (unreviewed entries).

Member: tRNA-guanosine(34) preQ1 transglycosylase (EC 2.4.2.29). Genes: tgt (SPICUR_03030, U5T634)
  7-aminomethyl-7-carbaguanine + guanosine(34) in tRNA = 7-aminomethyl-7-carbaguanosine(34) in tRNA + guanine [RHEA:24104]
Member: S-adenosylmethionine:tRNA ribosyltransferase-isomerase (EC 2.4.99.17). Genes: queA (SPICUR_03025, U5T2Y5)
  7-aminomethyl-7-carbaguanosine(34) in tRNA + S-adenosyl-L-methionine = epoxyqueuosine(34) in tRNA + adenine + L-methionine + 2 H(+) [RHEA:32155]
Member: epoxyqueuosine reductase (EC 1.17.99.6). Genes: queG (SPICUR_02760, U5T5V3)
  epoxyqueuosine(34) in tRNA + AH2 = queuosine(34) in tRNA + A + H2O [RHEA:32159]

Pathway: tRNA-queuosine biosynthesis (trna modification) in Spiribacter curvatus.
